Organism: Reticulibacter mediterranei. Proteins placed by automatic annotation (unreviewed entries).

Sub-pathway: L-valine from pyruvate
Step 1 of 4: acetolactate synthase (EC 2.2.1.6). Genes: KSF_043690 (A0A8J3IQ77), KSF_059200 (A0A8J3N2M1), KSF_059210 (A0A8J3N4W0)
  2 pyruvate + H(+) = (2S)-2-acetolactate + CO2 [RHEA:25249]
Step 2 of 4: ketol-acid reductoisomerase (NADP(+)) (EC 1.1.1.86); ketol-acid reductoisomerase [NAD(P)(+)] (EC 1.1.1.383). Genes: ilvC (KSF_059220, A0A8J3N268)
  (2R)-2,3-dihydroxy-3-methylbutanoate + NADP(+) = (2S)-2-acetolactate + NADPH + H(+) [RHEA:22068]
  (2R,3R)-2,3-dihydroxy-3-methylpentanoate + NADP(+) = (S)-2-ethyl-2-hydroxy-3-oxobutanoate + NADPH + H(+) [RHEA:13493]
Step 3 of 4: dihydroxy-acid dehydratase (EC 4.2.1.9). Genes: ilvD_2 (KSF_083070, A0A8J3N4P5)
  (2R)-2,3-dihydroxy-3-methylbutanoate = 3-methyl-2-oxobutanoate + H2O [RHEA:24809]
  (2R,3R)-2,3-dihydroxy-3-methylpentanoate = (S)-3-methyl-2-oxopentanoate + H2O [RHEA:27694]
Step 3 of 4: dihydroxy-acid dehydratase (EC 4.2.1.9). Genes: ilvD_1 (KSF_050620, A0A8J3INV0)
  (2R,3R)-2,3-dihydroxy-3-methylpentanoate = (S)-3-methyl-2-oxopentanoate + H2O [RHEA:27694]
  (2R)-2,3-dihydroxy-3-methylbutanoate = 3-methyl-2-oxobutanoate + H2O [RHEA:24809]
Step 4 of 4: branched-chain-amino-acid transaminase (EC 2.6.1.42). Genes: ilvE (KSF_031960, A0A8J3IIN6)
  L-isoleucine + 2-oxoglutarate = (S)-3-methyl-2-oxopentanoate + L-glutamate [RHEA:24801]
  L-leucine + 2-oxoglutarate = 4-methyl-2-oxopentanoate + L-glutamate [RHEA:18321]
  L-valine + 2-oxoglutarate = 3-methyl-2-oxobutanoate + L-glutamate [RHEA:24813]

Pathway: L-valine biosynthesis (amino-acid biosynthesis) in Reticulibacter mediterranei.
